Protein biosynthesis > ribosome biogenesis > rRNA biosynthesis > post-transcriptional rRNA modification > methylation > C/D small nucleolar ribonucleoprotein (snoRNP) rRNA methylation complex
Acer truncatum, MapMan bin assignment (PLAZA 5.0)

Identifier: 17.1.1.2.1.5
Parent bin: Protein biosynthesis > ribosome biogenesis > rRNA biosynthesis > post-transcriptional rRNA modification > methylation
Child terms with annotated genes: Protein biosynthesis > ribosome biogenesis > rRNA biosynthesis > post-transcriptional rRNA modification > methylation > C/D small nucleolar ribonucleoprotein (snoRNP) rRNA methylation complex > methyltransferase component Nop1/fibrillarin (1); Protein biosynthesis > ribosome biogenesis > rRNA biosynthesis > post-transcriptional rRNA modification > methylation > C/D small nucleolar ribonucleoprotein (snoRNP) rRNA methylation complex > snoRNP scaffold component Nop56 (1); Protein biosynthesis > ribosome biogenesis > rRNA biosynthesis > post-transcriptional rRNA modification > methylation > C/D small nucleolar ribonucleoprotein (snoRNP) rRNA methylation complex > snoRNP scaffold component Nop58 (1); Protein biosynthesis > ribosome biogenesis > rRNA biosynthesis > post-transcriptional rRNA modification > methylation > C/D small nucleolar ribonucleoprotein (snoRNP) rRNA methylation complex > component Snu13 (3); Protein biosynthesis > ribosome biogenesis > rRNA biosynthesis > post-transcriptional rRNA modification > methylation > C/D small nucleolar ribonucleoprotein (snoRNP) rRNA methylation complex > auxiliary assembly component NUFIP (1)

Protein biosynthesis > ribosome biogenesis > rRNA biosynthesis > post-transcriptional rRNA modification > methylation > C/D small nucleolar ribonucleoprotein (snoRNP) rRNA methylation complex > methyltransferase component Nop1/fibrillarin (1):
- Atru.chr11.1141

Protein biosynthesis > ribosome biogenesis > rRNA biosynthesis > post-transcriptional rRNA modification > methylation > C/D small nucleolar ribonucleoprotein (snoRNP) rRNA methylation complex > snoRNP scaffold component Nop56 (1):
- Atru.chr9.1089

Protein biosynthesis > ribosome biogenesis > rRNA biosynthesis > post-transcriptional rRNA modification > methylation > C/D small nucleolar ribonucleoprotein (snoRNP) rRNA methylation complex > snoRNP scaffold component Nop58 (1):
Atru.chr1.4168

Protein biosynthesis > ribosome biogenesis > rRNA biosynthesis > post-transcriptional rRNA modification > methylation > C/D small nucleolar ribonucleoprotein (snoRNP) rRNA methylation complex > component Snu13 (3):
- Atru.chr13.2221
- Atru.chr3.1855
- Atru.chr7.1225

Protein biosynthesis > ribosome biogenesis > rRNA biosynthesis > post-transcriptional rRNA modification > methylation > C/D small nucleolar ribonucleoprotein (snoRNP) rRNA methylation complex > auxiliary assembly component NUFIP (1):
- Atru.chr12.1182
